Pathway: Bacterial secretion system - Corynebacterium amycolatum
KEGG pathway camc03070
Organism: Corynebacterium amycolatum (Prokaryotes > Bacteria > Actinomycetota > Corynebacterium)
Derived from the reference map by orthology, which does not show that the pathway is active here.
Class: Environmental Information Processing > Membrane transport

Gram-negative bacteria secrete a wide range of proteins whose functions include biogenesis of organelles, such as pilli and flagella, nutrient acquisition, virulence, and efflux of drugs and other toxins. Six distinct secretion systems have been shown to mediate protein export through the inner and outer membranes of Gram-negative bacteria. These pathways are highly conserved throughout the Gram-negative bacterial species. In Gram-positive bacteria, secreted proteins are commonly translocated across the single membrane by the Sec pathway or the two-arginine (Tat) pathway.

## Genes
- secD (I6I65_02125): protein translocase subunit SecD [K03072]
- secF (I6I65_02130): protein translocase subunit SecF [K03074]
- secE (I6I65_09145): preprotein translocase subunit SecE [K03073]
- secG (I6I65_02385): preprotein translocase subunit SecG [K03075]
- secY (I6I65_09410): preprotein translocase subunit SecY [K03076]
- yajC (I6I65_02120): preprotein translocase subunit YajC [K03210]
- yidC (I6I65_07240): membrane protein insertase YidC [K03217]
- yidC (I6I65_07510): membrane protein insertase YidC [K03217]
- secA2 (I6I65_02950): accessory Sec system translocase SecA2 [K03070; EC 7.4.2.8]
- secA (I6I65_10120): preprotein translocase subunit SecA [K03070; EC 7.4.2.8]
- ftsY (I6I65_01310): signal recognition particle-docking protein FtsY [K03110]
- ffh (I6I65_01325): signal recognition particle protein [K03106; EC 3.6.5.4]
- tatA (I6I65_02735): Sec-independent protein translocase subunit TatA [K03116]
- tatB (I6I65_00530): twin-arginine translocase subunit TatB [K03117]
- tatC (I6I65_02740): twin-arginine translocase subunit TatC [K03118]
